A KEGG organism pathway
Organism: Athene cunicularia (burrowing owl) (Eukaryotes > Animals > Birds > Strigiformes)
Projected from a reference pathway through KEGG orthologs, so not all of it need apply to this organism.
Only part of this genome's gene assignments is listed here.

## Interactions and regulation (reference wiring, genes placed by orthology)
* 113479338 [TLR1] binds TLR2/113479805 [TLR2].
* TLR2/113479805 [TLR2] activates RAC1 and the complex of MYD88 + TOLLIP + TIRAP.
* RAC1 activates PIK3CA group (PIK3CA, PIK3CB, PIK3CD, PIK3R2, PIK3R1, 113483193 [PIK3R1_2_3]).
* PIK3CA group indirectly activates AKT3/AKT1/AKT2.
* AKT3/AKT1/AKT2 indirectly activates NFKB1.
* NFKB1 induces expression of 113488139 [IL1B], IL6, IL12A/IL12B, 113479570 [IL8]/113479571 [IL8]/113479572 [IL8] and 113487139 [CCL4]/113487141 [CCL4].
* LY96 binds TLR4.
* TLR4 activates MYD88.
* MYD88 activates IRAK4 and FADD.
* FADD activates 113482526 [CASP8]/113482527 [CASP8].
* IRAK4 activates TRAF6.
* TRAF6 activates MAP3K7.
* MAP3K7 activates IKBKB, MAP2K3/MAP2K6 and MAP2K4 by phosphorylation.
* IKBKB phosphorylates NFKBIA.
* NFKBIA inhibits NFKB1.
* MAP2K4 phosphorylates MAPK10/MAPK8/MAPK9.
* MAPK10/MAPK8/MAPK9 phosphorylates FOS/JUN.
* FOS/JUN induces expression of 113488139 [IL1B], IL6, IL12A/IL12B, 113479570 [IL8]/113479571 [IL8]/113479572 [IL8] and 113487139 [CCL4]/113487141 [CCL4].
* MAP2K3/MAP2K6 phosphorylates MAPK12 group (MAPK12, MAPK11, 113488967 [P38], 113488974 [P38]).
* MAPK12 group activates FOS/JUN.
* 113479337 [TLR6] binds TLR2/113479805 [TLR2].
* The complex of MYD88 + TIRAP activates TRAF6.
* TAB1 binds TAB2 and MAP3K7.
* The complex of IKBKB + CHUK activates NFKB1.
* TLR5 activates MYD88.
* RIPK1 inhibits TRAF6.
* MAP3K8 inhibits NFKB1.
* MAP3K8 phosphorylates MAP2K1/MAP2K2.
* MAP2K1/MAP2K2 phosphorylates MAPK1.
* MAPK1 activates FOS/JUN.
* TLR3 activates TICAM1.
* TICAM1 activates TRAF3 and the complex of TRAF6 + RIPK1.
* The complex of TRAF6 + RIPK1 activates MAP3K7.
* TRAF3 activates the complex of TBK1 + IKBKE.
* The complex of TBK1 + IKBKE activates IRF7 by phosphorylation.
* IRF7 induces expression of IFNK/113490068 [IFNA].
* TLR7 binds MYD88.
* IRAK4 binds TRAF6.
* TRAF6 activates IRF7 by phosphorylation.
* SPP1 activates IRF7.
* CHUK phosphorylates IRF7.
* IFNK/113490068 [IFNA] activates IFNAR1/IFNAR2.
* IFNAR1/IFNAR2 activates JAK1 and TYK2.
* TYK2 activates STAT1.
* JAK1 activates STAT1.

## Genes
* PIK3CA (113483286): phosphatidylinositol 4,5-bisphosphate 3-kinase catalytic subunit alpha isoform [K00922; EC 2.7.1.153]
* PIK3CB (113483483): phosphatidylinositol 4,5-bisphosphate 3-kinase catalytic subunit beta isoform [K00922; EC 2.7.1.153]
* PIK3CD (113487938): phosphatidylinositol 4,5-bisphosphate 3-kinase catalytic subunit delta isoform isoform X1 [K00922; EC 2.7.1.153]
* FADD (113481356): FAS-associated death domain protein [K02373]
* NFKB1 (113479867): nuclear factor NF-kappa-B p105 subunit isoform X1 [K02580]
* 113483193: phosphatidylinositol 3-kinase regulatory subunit gamma isoform X1 [K02649]
* PIK3R2 (113489298): phosphatidylinositol 3-kinase regulatory subunit beta [K02649]
* PIK3R1 (113489600): phosphatidylinositol 3-kinase regulatory subunit alpha isoform X1 [K02649]
* RIPK1 (113477033): receptor-interacting serine/threonine-protein kinase 1 [K02861; EC 2.7.11.1]
* TRAF3 (113480589): TNF receptor-associated factor 3 [K03174]
* TRAF6 (113481145): TNF receptor-associated factor 6 [K03175; EC 2.3.2.27]
* MAP2K1 (113484193): dual specificity mitogen-activated protein kinase kinase 1 [K04368; EC 2.7.12.2]
* MAP2K2 (113489457): dual specificity mitogen-activated protein kinase kinase 2 [K04369; EC 2.7.12.2]
* MAPK1 (113486052): mitogen-activated protein kinase 1 [K04371; EC 2.7.11.24]
* FOS (113480870): proto-oncogene c-Fos [K04379]
* RAC1 (113485871): ras-related C3 botulinum toxin substrate 1 [K04392]
* 113482526: caspase-8-like [K04398; EC 3.4.22.61]
* 113482527: caspase-8-like [K04398; EC 3.4.22.61]
* TAB1 (113487745): TGF-beta-activated kinase 1 and MAP3K7-binding protein 1 [K04403]
* TAB2 (113478283): TGF-beta-activated kinase 1 and MAP3K7-binding protein 2 [K04404]
* MAP3K8 (113476643): mitogen-activated protein kinase kinase kinase 8 [K04415; EC 2.7.11.25]
* MAP3K7 (113478050): mitogen-activated protein kinase kinase kinase 7 isoform X1 [K04427; EC 2.7.11.25]
* MAP2K4 (113486906): dual specificity mitogen-activated protein kinase kinase 4 [K04430; EC 2.7.12.2]
* MAP2K3 (113485588): dual specificity mitogen-activated protein kinase kinase 3 isoform X1 [K04432; EC 2.7.12.2]
* MAP2K6 (113486793): dual specificity mitogen-activated protein kinase kinase 6 [K04433; EC 2.7.12.2]
* MAPK10 (113479790): mitogen-activated protein kinase 10 isoform X1 [K04440; EC 2.7.11.24]
* MAPK8 (113481395): mitogen-activated protein kinase 8 isoform X1 [K04440; EC 2.7.11.24]
* MAPK9 (113485089): mitogen-activated protein kinase 9 isoform X1 [K04440; EC 2.7.11.24]
* 113488967: mitogen-activated protein kinase 14 isoform X1 [K04441; EC 2.7.11.24]
* 113488974: mitogen-activated protein kinase 13-like [K04441; EC 2.7.11.24]
* MAPK12 (113491236): mitogen-activated protein kinase 12 [K04441; EC 2.7.11.24]
* MAPK11 (113491286): mitogen-activated protein kinase 11 [K04441; EC 2.7.11.24]
* JUN (113482645): transcription factor AP-1 [K04448]
* AKT3 (113477826): RAC-gamma serine/threonine-protein kinase isoform X1 [K04456; EC 2.7.11.1]
* AKT1 (113480539): RAC-alpha serine/threonine-protein kinase [K04456; EC 2.7.11.1]
* AKT2 (113490822): RAC-beta serine/threonine-protein kinase [K04456; EC 2.7.11.1]
* CHUK (113481883): inhibitor of nuclear factor kappa-B kinase subunit alpha [K04467; EC 2.7.11.10]
* 113488139: interleukin-1 beta-like [K04519]
* MYD88 (113476914): myeloid differentiation primary response protein MyD88 [K04729]
* IRAK4 (113475900): interleukin-1 receptor-associated kinase 4 isoform X1 [K04733; EC 2.7.11.1]
* NFKBIA (113480478): NF-kappa-B inhibitor alpha [K04734]
* IFNAR1 (113479018): interferon receptor 1 [K05130]
* IFNAR2 (113477658): interferon receptor 2 [K05131]
* 113479338: toll-like receptor 1 [K05398]
* LY96 (113476923): lymphocyte antigen 96 isoform X1 [K05400]
* TLR3 (113479261): toll-like receptor 3 [K05401]
* TOLLIP (113480976): toll-interacting protein [K05402]
* TIRAP (113488468): toll/interleukin-1 receptor domain-containing adapter protein [K05403]
* TLR7 (113484122): toll-like receptor 7 [K05404]
* IL6 (113476314): interleukin-6 [K05405]
* IL12A (113483415): interleukin-12 subunit alpha [K05406]
* TBK1 (113491384): serine/threonine-protein kinase TBK1 [K05410; EC 2.7.11.10]
* CD80 (113475985): CD80 antigen [K05412]
* CD86 (113479357): CD86 antigen [K05413]
* 113490068: interferon kappa-like [K05414]
* IFNK (113490202): interferon kappa [K05414]
* IL12B (113485246): interleukin-12 subunit beta [K05425]
* TICAM1 (113489409): toll-like receptor adapter molecule 1 [K05842]
* SPP1 (113479582): osteopontin [K06250]
* IKBKB (113488090): inhibitor of nuclear factor kappa-B kinase subunit beta [K07209; EC 2.7.11.10]
* IKBKE (113488792): inhibitor of nuclear factor kappa-B kinase subunit epsilon [K07211; EC 2.7.11.10]
* IRF7 (113480983): interferon regulatory factor 7 [K09447]
* 113479570: interleukin-8-like [K10030]
* 113479571: interleukin-8-like [K10030]
* 113479572: interleukin-8-like [K10030]
* 113479805: toll-like receptor 2 type-1 [K10159]
* TLR2 (113479806): toll-like receptor 2 [K10159]
* TLR4 (113486459): LOW QUALITY PROTEIN: toll-like receptor 4 [K10160]
* TLR5 (113477685): toll-like receptor 5 [K10168]
* 113479337: toll-like receptor 1 [K10169]
* JAK1 (113482681): tyrosine-protein kinase JAK1 isoform X1 [K11217; EC 2.7.10.2]
* TYK2 (113490519): non-receptor tyrosine-protein kinase TYK2 isoform X1 [K11219; EC 2.7.10.2]
* STAT1 (113482458): signal transducer and activator of transcription 1 [K11220]
* 113487139: C-C motif chemokine 4 homolog [K12964]
* 113487141: C-C motif chemokine 4-like [K12964]

The pathway described above: Toll-like receptor signaling pathway - Athene cunicularia (burrowing owl)
KEGG pathway acun04620
Class: Organismal Systems > Immune system

Specific families of pattern recognition receptors are responsible for detecting microbial pathogens and generating innate immune responses. Toll-like receptors (TLRs) are membrane-bound receptors identified as homologs of Toll in Drosophila. Mammalian TLRs are expressed on innate immune cells, such as macrophages and dendritic cells, and respond to the membrane components of Gram-positive or Gram-negative bacteria. Pathogen recognition by TLRs provokes rapid activation of innate immunity by inducing production of proinflammatory cytokines and upregulation of costimulatory molecules. TLR signaling pathways are separated into two groups: a MyD88-dependent pathway that leads to the production of proinflammatory cytokines with quick activation of NF-{kappa}B and MAPK, and a MyD88-independent pathway associated with the induction of IFN-beta and IFN-inducible genes, and maturation of dendritic cells with slow activation of NF-{kappa}B and MAPK.
